# WALNUT_00007052 targets

Organism: Juglans regia
Source: PlantRegMap
Method: promoter scan with the factor's binding motif, no further support

Genes with the motif in their promoter (94):
WALNUT_00000074 WALNUT_00000166 WALNUT_00000303 WALNUT_00000595 WALNUT_00000877 WALNUT_00001155 WALNUT_00001211 WALNUT_00001463 WALNUT_00001957 WALNUT_00002547 WALNUT_00003976 WALNUT_00004106 WALNUT_00004356 WALNUT_00004550 WALNUT_00004655 WALNUT_00004734 WALNUT_00004884 WALNUT_00004906 WALNUT_00005049 WALNUT_00005778 WALNUT_00006064 WALNUT_00006322 WALNUT_00006948 WALNUT_00007052 WALNUT_00007289
WALNUT_00007290 WALNUT_00007894 WALNUT_00007904 WALNUT_00008320 WALNUT_00008478 WALNUT_00008479 WALNUT_00008586 WALNUT_00008763 WALNUT_00009952 WALNUT_00010194 WALNUT_00010245 WALNUT_00010648 WALNUT_00010947 WALNUT_00011245 WALNUT_00011822 WALNUT_00011949 WALNUT_00011958 WALNUT_00012148 WALNUT_00012202 WALNUT_00012898 WALNUT_00013085 WALNUT_00013245 WALNUT_00013915 WALNUT_00013931 WALNUT_00014298
WALNUT_00014392 WALNUT_00014494 WALNUT_00014752 WALNUT_00014800 WALNUT_00015042 WALNUT_00015283 WALNUT_00015367 WALNUT_00015396 WALNUT_00015528 WALNUT_00015864 WALNUT_00017455 WALNUT_00017530 WALNUT_00018459 WALNUT_00018662 WALNUT_00019194 WALNUT_00019607 WALNUT_00019683 WALNUT_00019971 WALNUT_00020039 WALNUT_00020288 WALNUT_00021436 WALNUT_00021570 WALNUT_00022333 WALNUT_00022412 WALNUT_00022761
WALNUT_00023295 WALNUT_00023632 WALNUT_00023699 WALNUT_00025139 WALNUT_00025155 WALNUT_00025355 WALNUT_00025840 WALNUT_00026695 WALNUT_00027479 WALNUT_00027766 WALNUT_00027923 WALNUT_00028040 WALNUT_00028254 WALNUT_00028615 WALNUT_00028997 WALNUT_00029490 WALNUT_00030201 WALNUT_00030697 WALNUT_00032344
